MapMan bin: Secondary metabolism > phenolics > flavonoid biosynthesis > polyketide/acetate pathway > acetyl-CoA carboxylase (ACC)
Species: Oryza alta
Database: MapMan bin assignment (PLAZA 5.0)
Identifier: 9.2.2.1.4
Parent bin: Secondary metabolism > phenolics > flavonoid biosynthesis > polyketide/acetate pathway

Genes assigned to this bin (5):
GWHGAZTO007875, GWHGAZTO060539, GWHGAZTO033827, GWHGAZTO082823, GWHGAZTO007874
